Regulon: 29728.t000047 targets
Species: Ricinus communis
Database: PlantRegMap
Method: promoter motif matches that lie in conserved elements or pass the FunTFBS conservation filter

Targets with a functional binding site (FunTFBS) (18):
27524.t000018, 28124.t000011, 29278.t000003, 29482.t000007, 29720.t000006, 29827.t000114, 29900.t000072, 29929.t000261, 30068.t000127, 30068.t000128, 30128.t000512, 30130.t000013, 30136.t000037, 30146.t000164, 30156.t000061, 30170.t000075, 30190.t000015, 30190.t000321

Targets with a motif in a conserved element (77):
29646.t000062, 29863.t000026, 29841.t000155, 30154.t000026, 29923.t000016, 29851.t000115, 28833.t000008, 29693.t000040, 28617.t000002, 30040.t000003, 28428.t000001, 30147.t000603, 27446.t000030, 30190.t000145, 29838.t000032, 30101.t000002, 28883.t000035, 29938.t000012, 29709.t000060, 30208.t000006, 30078.t000124, 29717.t000013, 30146.t000094, 28206.t000001, 28166.t000003,
30174.t000298, 30000.t000021, 30154.t000002, 29615.t000014, 29603.t000007, 28657.t000001, 28138.t000004, 29832.t000008, 30055.t000004, 28644.t000049, 30170.t000335, 28193.t000006, 29814.t000009, 29727.t000017, 29923.t000015, 29737.t000055, 29991.t000041, 29842.t000201, 30078.t000014, 29585.t000013, 30098.t000015, 30171.t000021, 29713.t000008, 30138.t000067, 29646.t000049,
30147.t000083, 29589.t000043, 29851.t000154, 30147.t000729, 28104.t000001, 29756.t000016, 28455.t000010, 30055.t000049, 29726.t000105, 30174.t000321, 29889.t000119, 29904.t000119, 30131.t000026, 29703.t000023, 29713.t000007, 29773.t000014, 30154.t000003, 29044.t000008, 29932.t000025, 27985.t000027, 29475.t000002, 29863.t000057, 30190.t000167, 29859.t000001, 29633.t000035,
29983.t000010, 29726.t000173
